EMBL GEMs Luteibacter yeojuensis SU11: Lysine metabolism
Organism: Luteibacter yeojuensis SU11
16 reactions and 9 genes.
The model file names no subsystems; reactions are grouped by the subsystem or pathway that their identifiers have in BiGG, VMH, KEGG or MetaCyc, so a group may be only a fragment of its pathway.

reaction | equation | compartment | EC | gene rule | PMID
Lysine oxygenase | L-Lysine + O2 => CO2 + H+ + H2O + 5-Aminopentanamide | cytosol | 1.13.12.2 | WP_045830557.1 | -
APENTAMAH | H2O + 5-Aminopentanamide => 5-Aminopentanoate + Ammonia | cytosol | 3.5.1.30 | WP_045830868.1 | -
5-aminopentanoate:2-oxoglutarate aminotransferase | 2-Oxoglutarate + 5-Aminopentanoate <=> L-Glutamate + 5-Oxopentanoate | cytosol | 2.6.1.48 | - | -
2 aminoadipate transaminase | L-Glutamate + 2 Oxoadipate <=> 2-Oxoglutarate + L 2 Aminoadipate | cytosol | 2.6.1.39 | - | -
D Lysine2 oxoglutarate aminotransferase | 2-Oxoglutarate + D-Lysine <=> D-Glutamate + 6-Amino-2-oxohexanoate | cytosol | - | - | -
PPD2CSPp spontaneous cyclization reaction | 6-Amino-2-oxohexanoate <=> H2O + Delta1-Piperideine-2-carboxylate | cytosol | - | - | -
L PipecolateNADP 2 oxidoreductase | H+ + NADPH + Delta1-Piperideine-2-carboxylate => NADP+ + L-Pipecolate | cytosol | 1.5.1.21 | - | -
L Pipecolateoxygen 1 6 oxidoreductase | O2 + L-Pipecolate => H+ + Hydrogen peroxide + 2,3,4,5-Tetrahydropyridine-2-carboxylate | cytosol | 1.5.3.7 | - | -
AAPSAS | H+ + H2O + 2,3,4,5-Tetrahydropyridine-2-carboxylate <=> L 2 Aminoadipate 6 semialdehyde | cytosol | 1.2.1.31, 1.4.1.18 | - | -
L-aminoadipate-semialdehyde dehydrogenase (NADH) | H2O + NAD+ + L 2 Aminoadipate 6 semialdehyde => 2 H+ + NADH + L 2 Aminoadipate | cytosol | 1.2.1.31 | WP_045830893.1 | -
Glutarate-semialdehyde:NAD+ oxidoreductase | H2O + NAD+ + 5-Oxopentanoate => 2 H+ + NADH + Glutarate | cytosol | 1.2.1.20 | WP_045829421.1 or WP_045830898.1 | -
Glutaryl-CoA synthetase | ATP + CoA + Glutarate => ADP + Phosphate + Glutaryl-CoA | cytosol | 6.2.1.6 | WP_045830691.1 | -
Glutaryl-CoA dehydrogenase (citosol) | FAD + H+ + Glutaryl-CoA => Crotonoyl-CoA + CO2 + FADH2 | cytosol | 1.3.99.7 | WP_045830886.1 | -
Lysine racemase | L-Lysine <=> D-Lysine | cytosol | 5.1.1.9 | - | -
2 Oxoadipatelipoamde 2 oxidoreductase decarboxylating and acceptor succinylating | H+ + 2 Oxoadipate + Lipoamide => CO2 + S-Glutaryldihydrolipoamide | cytosol | 1.2.4.2 | WP_084621643.1 | -
Glutaryl CoAdihydrolipoamide S succinyltransferase | CoA + S-Glutaryldihydrolipoamide => Dihydrolipoamide + Glutaryl-CoA | cytosol | 2.3.1.61 | WP_084621642.1 | -

Genes: WP_045830893.1, WP_045830868.1, WP_045830691.1, WP_084621642.1, WP_045830886.1, WP_045830557.1, WP_084621643.1, WP_045829421.1, WP_045830898.1